Phosphonate and phosphinate metabolism - Suncus etruscus (white-toothed pygmy shrew)
KEGG pathway setr00440
Organism: Suncus etruscus (white-toothed pygmy shrew) (Eukaryotes > Animals > Mammals > Eulipotyphla)
The steps and any description are KEGG's general ones. This genome's genes are matched to them by orthology.
Class: Metabolism > Metabolism of other amino acids

[Reactions]
2-Aminoethylphosphonate => CMP-2-aminoethylphosphonate. CTP + 2-Aminoethylphosphonate <=> Diphosphate + CMP-2-aminoethylphosphonate (R04247, EC 2.7.7.14). Catalysed by ethanolamine-phosphate cytidylyltransferase: PCYT2 (126013521).
CMP-2-aminoethylphosphonate => Diacylglyceryl-2-aminoethylphosphonate. CMP-2-aminoethylphosphonate + 1,2-Diacyl-sn-glycerol <=> CMP + Diacylglyceryl-2-aminoethylphosphonate (R04920, EC 2.7.8.1). Catalysed by ethanolaminephosphotransferase: SELENOI (126024038); choline/ethanolamine phosphotransferase: CEPT1 (125997303).
N-Trimethyl-2-aminoethylphosphonate => CMP-N-trimethyl-2-aminoethylphosphonate. CTP + N-Trimethyl-2-aminoethylphosphonate <=> Diphosphate + CMP-N-trimethyl-2-aminoethylphosphonate (R02590, EC 2.7.7.15). Catalysed by choline-phosphate cytidylyltransferase: PCYT1B (125998692), PCYT1A (126010855).
CMP-N-trimethyl-2-aminoethylphosphonate => Diacylglyceryl-N-trimethyl-2-aminoethylphosphonate. CMP-N-trimethyl-2-aminoethylphosphonate + 1,2-Diacyl-sn-glycerol <=> CMP + Diacylglyceryl-N-trimethyl-2-aminoethylphosphonate (R04922, EC 2.7.8.2). Catalysed by diacylglycerol cholinephosphotransferase: CHPT1 (126021943); choline/ethanolamine phosphotransferase: CEPT1.
